(R)-pantothenate biosynthesis in Crocosphaera chwakensis CCY0110

Class: Cofactor biosynthesis. Proteins placed by automatic annotation (unreviewed entries).

Sub-pathway: (R)-pantoate from 3-methyl-2-oxobutanoate
Step 1 of 2: 3-methyl-2-oxobutanoate hydroxymethyltransferase (EC 2.1.2.11). Genes: panB (CY0110_29564, A3INK8)
  (6R)-5,10-methylene-5,6,7,8-tetrahydrofolate + 3-methyl-2-oxobutanoate + H2O = 2-dehydropantoate + (6S)-5,6,7,8-tetrahydrofolate [RHEA:11824]

Sub-pathway: beta-alanine from L-aspartate
Step 1 of 1: aspartate 1-decarboxylase (EC 4.1.1.11). Genes: panD (CY0110_04221, A3ITB4)
  L-aspartate + H(+) = beta-alanine + CO2 [RHEA:19497]

Sub-pathway: (R)-pantothenate from (R)-pantoate and beta-alanine
Step 1 of 1: pantoate--beta-alanine ligase (AMP-forming) (EC 6.3.2.1); (d)CMP kinase (EC 2.7.4.25). Genes: panC/cmk (CY0110_25091, A3IMZ4)
  (R)-pantoate + beta-alanine + ATP = (R)-pantothenate + AMP + diphosphate + H(+) [RHEA:10912]
  CMP + ATP = CDP + ADP [RHEA:11600]
  dCMP + ATP = dCDP + ADP [RHEA:25094]
